KBase model GCF_000222305.1: Terpenoid backbone biosynthesis
Organism: Borreliella bissettiae DN127
10 reactions and 6 genes.
The model file names no subsystems; reactions are grouped by the subsystem or pathway that their identifiers have in BiGG, VMH, KEGG or MetaCyc, so a group may be only a fragment of its pathway.

- 2 NADPH + 2 H+ + HMG-CoA → 2 NADP + CoA + Mevalonic acid in the cytosol. (R)-Mevalonate:NADP+ oxidoreductase (CoA acylating) (EC 1.1.1.34), no gene assigned. KEGG R02082.
- ATP + Mevalonic acid ⇌ ADP + H+ + 5-phosphomevalonate in the cytosol. ATP:(R)-mevalonate 5-phosphotransferase (EC 2.7.1.36), encoded by BBIDN127_RS03440. KEGG R02245.
- ATP + H+ + 5-phosphomevalonate ⇌ ADP + 5-diphosphomevalonate in the cytosol. ATP:(R)-5-phosphomevalonate phosphotransferase (EC 2.7.4.2), encoded by BBIDN127_RS03435. KEGG R03245.
- ATP + 5-diphosphomevalonate → ADP + Phosphate + CO2 + Isopentenyldiphosphate in the cytosol. ATP:(R)-5-diphosphomevalonate carboxy-lyase (adding ATP; isopentenyl-diphosphate-forming) (EC 4.1.1.33), encoded by BBIDN127_RS03430. KEGG R01121.
- Isopentenyldiphosphate + Farnesyldiphosphate → PPi + H+ + Geranylgeranyl diphosphate in the cytosol. trans,trans-Farnesyl-diphosphate:isopentenyl-diphosphate farnesyltranstransferase (EC 2.5.1.29), encoded by BBIDN127_RS01545. KEGG R02061.
- Isopentenyldiphosphate ⇌ DMAPP in the cytosol. Isopentenyl-diphosphate delta3-delta2-isomerase (EC 5.3.3.2), encoded by BBIDN127_RS03420. KEGG R01123.
- Isopentenyldiphosphate + DMAPP → PPi + H+ + Geranyldiphosphate in the cytosol. Dimethylallyl-diphosphate:isopentenyl-diphosphate (EC 2.5.1.1), encoded by BBIDN127_RS01545. KEGG R01658.
- Isopentenyldiphosphate + Geranyldiphosphate → PPi + H+ + Farnesyldiphosphate in the cytosol. Geranyl-diphosphate:isopentenyl-diphosphate geranyltrans-transferase (EC 2.5.1.10), encoded by BBIDN127_RS01545. KEGG R02003.
- 8 Isopentenyldiphosphate + Farnesyldiphosphate ⇌ 8 PPi + 8 H+ + Bactoprenyl diphosphate in the cytosol. Undecaprenyl diphosphate synthase (EC 2.5.1.31), encoded by BBIDN127_RS00585.
- 3 Isopentenyldiphosphate + Farnesyldiphosphate → 3 PPi + 3 H+ + all-trans-Hexaprenyl diphosphate in the cytosol. (2E,6E)-farnesyl-diphosphate:isopentenyl-diphosphate farnesyltranstransferase (adding 3 isopentenyl units) (EC 2.5.1.83), no gene assigned. KEGG R09245.